One subsystem of AGORA2 Gorillibacterium timonense CSUR P2011, a genome-scale metabolic model of Gorillibacterium timonense CSUR P2011, version 2.01: 3 reactions and 6 genes.
Reactions are grouped by the subsystem they have in other AGORA2 strains.

1. 2-oxobutanoate:ferredoxin 2-oxidoreductase (CoA-propionylating)
   2-Oxobutanoate + CoA + Oxidized ferredoxin + H+ <-> CO2 + Reduced ferredoxin + Propanoyl-CoA  (cytoplasm)
   Genes: BN2684_RS06065 or BN2684_RS22505 or BN2684_RS06065 or BN2684_RS22505 or BN2684_RS06070 or BN2684_RS22500 or BN2684_RS22500 or BN2684_RS06070

2. Acetoacetyl Coenzyme A:Acetate Coa-Transferase, EC 6.2.1.16
   Acetoacetate + ATP + CoA -> Acetoacetyl-CoA + AMP + Diphosphate  (cytoplasm)
   Genes: BN2684_RS11685

3. 2-Oxobutanoate formate lyase, EC 2.3.1.54
   2-Oxobutanoate + CoA -> Formate + Propanoyl-CoA  (cytoplasm)
   Genes: BN2684_RS06365

Subsystem: Propanoate metabolism